A KEGG organism pathway
Organism: Rufibacter sp. DG15C (Prokaryotes > Bacteria > Bacteroidota > Rufibacter)
Genes are placed on KEGG's reference pathway by orthology. The organism may not use every step.

[Reactions]
- Nitrous oxide => Nitrogen. Nitrogen + 2 Ferricytochrome c + H2O <=> Nitrous oxide + 2 Ferrocytochrome c + 2 H+ (R02804, EC 1.7.2.4). Catalysed by nitrous-oxide reductase: TH61_17335.
- Ammonia => L-Glutamine. ATP + L-Glutamate + Ammonia <=> ADP + Orthophosphate + L-Glutamine (R00253, EC 6.3.1.2). Catalysed by glutamine synthetase: TH61_15245.
- L-Glutamate <=> Ammonia. L-Glutamate + NAD+ + H2O <=> 2-Oxoglutarate + Ammonia + NADH + H+ (R00243, EC 1.4.1.3). Catalysed by glutamate dehydrogenase (NAD(P)+): TH61_06495, TH61_07260.
- L-Glutamate <=> Ammonia. L-Glutamate + NADP+ + H2O <=> 2-Oxoglutarate + Ammonia + NADPH + H+ (R00248, EC 1.4.1.3). Catalysed by glutamate dehydrogenase (NAD(P)+): TH61_06495, TH61_07260.
- CO2 => HCO3-. HCO3- + H+ <=> CO2 + H2O (R10092, EC 4.2.1.1). Catalysed by carbonic anhydrase: TH61_15605, TH61_17175.

Name of this pathway: Nitrogen metabolism - Rufibacter sp. DG15C
KEGG pathway rud00910
Class: Metabolism > Energy metabolism
